A KEGG organism pathway
Organism: Phascolarctobacterium faecium (Prokaryotes > Bacteria > other Bacillota > Phascolarctobacterium)
Derived from the reference map by orthology, which does not show that the pathway is active here.

[Reactions]
* Acrylamide => Acrylic acid. Acrylic acid + Ammonia <=> Acrylamide + H2O (R05551, EC 3.5.1.4). Catalysed by amidase: fmdA (PFJ30894_00080).
* 2-Phenylacetamide => Phenylacetic acid. 2-Phenylacetamide + H2O <=> Phenylacetic acid + Ammonia (R02540, EC 3.5.1.4). Catalysed by amidase: fmdA.

The pathway described above: Styrene degradation - Phascolarctobacterium faecium
KEGG pathway pfac00643
Class: Metabolism > Xenobiotics biodegradation and metabolism
